Guanine degradation in Kribbella kalugense

Class: Purine metabolism. Proteins placed by automatic annotation (unreviewed entries).

Sub-pathway: xanthine from guanine
Step 1 of 1: guanine deaminase (EC 3.5.4.3). Genes: EV650_5060 (A0A4R7ZLS9)
  guanine + H2O + H(+) = xanthine + NH4(+) [RHEA:14665]
